PlantSEED subsystem: Xylose utilization

Organism: Selaginella moellendorffii. PlantSEED functional roles with their genes and reactions; genes were assigned by protein similarity to curated Arabidopsis enzymes.

Xylose isomerase (EC 5.3.1.5)
  genes: 161472
  alpha-D-Xylose <=> D-Lyxulose
  beta-D-Xylose <=> D-Lyxulose
Xylulose kinase (EC 2.7.1.17)
  genes: 125835, 146969
  ATP + D-Lyxulose <=> ADP + H+ + D-Xylulose5-phosphate

Class: Carbohydrates

MetaCyc pathways covered: D-xylose degradation I